Organism: Pelistega indica. Proteins placed by automatic annotation (unreviewed entries).

Sub-pathway: L-leucine from 3-methyl-2-oxobutanoate
Step 2 of 4: 3-isopropylmalate dehydratase (EC 4.2.1.33). Genes: leuC (V757_06255, V8G578), leuD (V757_06260, V8G5K4)
  (2R,3S)-3-isopropylmalate = (2S)-2-isopropylmalate [RHEA:32287]
Step 3 of 4: 3-isopropylmalate dehydrogenase (EC 1.1.1.85). Genes: leuB (V757_06265, V8G6I1)
  (2R,3S)-3-isopropylmalate + NAD(+) = 4-methyl-2-oxopentanoate + CO2 + NADH [RHEA:32271]

Pathway: L-leucine biosynthesis (amino-acid biosynthesis) in Pelistega indica.
